MapMan bin: DNA damage response > DNA damage sensing and signalling > DNA damage checkpoint activation > 9-1-1 DNA damage sensor complex
Species: Helianthus annuus
Database: MapMan bin assignment (PLAZA 5.0)
Identifier: 14.1.3.2
Parent bin: DNA damage response > DNA damage sensing and signalling > DNA damage checkpoint activation
Child terms with annotated genes: DNA damage response > DNA damage sensing and signalling > DNA damage checkpoint activation > 9-1-1 DNA damage sensor complex > component RAD9 (2); DNA damage response > DNA damage sensing and signalling > DNA damage checkpoint activation > 9-1-1 DNA damage sensor complex > component RAD1-LIKE (2); DNA damage response > DNA damage sensing and signalling > DNA damage checkpoint activation > 9-1-1 DNA damage sensor complex > component HUS1 (1)

DNA damage response > DNA damage sensing and signalling > DNA damage checkpoint activation > 9-1-1 DNA damage sensor complex > component RAD9 (2):
- HanXRQChr03g0072671
- HanXRQChr03g0072661

DNA damage response > DNA damage sensing and signalling > DNA damage checkpoint activation > 9-1-1 DNA damage sensor complex > component RAD1-LIKE (2):
- HanXRQChr17g0538211
- HanXRQChr17g0538231

DNA damage response > DNA damage sensing and signalling > DNA damage checkpoint activation > 9-1-1 DNA damage sensor complex > component HUS1 (1):
HanXRQChr16g0500351
